Path2Models BMID000000142702: Glycolysis / Gluconeogenesis
Organism: Candidatus Mycoplasma haemominutum 'Birmingham 1'
15 reactions and 10 genes.
The model assigns no subsystems; reactions are grouped by the KEGG pathway of their KEGG reaction, so a group may be only a fragment of its pathway. Arrows are two-way because the pipeline did not curate directions.

1. D-fructose-1,6-bisphosphate D-glyceraldehyde-3-phosphate-lyase (glycerone-phosphate-forming) (MNXR2184_i), EC 4.1.2.13
   D-fructofuranose 1,6-bisphosphate(4-) <-> D-glyceraldehyde 3-phosphate + glycerone phosphate  (intracellular)
   Genes: MHM_02450

2. D-glyceraldehyde-3-phosphate:NAD+ oxidoreductase (phosphorylating) (MNXR2549_i), EC 1.2.1.12, 1.2.1.13, 1.2.1.59
   H(+) + NADH(2-) + 3-phosphonato-D-glyceroyl phosphate(4-) <-> D-glyceraldehyde 3-phosphate + NAD(+) + phosphate  (intracellular)
   Genes: MHM_05100

3. D-glyceraldehyde-3-phosphate aldose-ketose-isomerase (MNXR5115_i), EC 5.3.1.1
   glycerone phosphate <-> D-glyceraldehyde 3-phosphate  (intracellular)
   Genes: MHM_00380

4. D-glyceraldehyde-3-phosphate:NADP+ oxidoreductase (phosphorylating) (MNXR2550_i), EC 1.2.1.13, 1.2.1.59
   H(+) + 3-phosphonato-D-glyceroyl phosphate(4-) + NADPH <-> NADP(+) + D-glyceraldehyde 3-phosphate + phosphate  (intracellular)
   Genes: MHM_05100

5. (S)-Lactate:NAD+ oxidoreductase (MNXR3215_i), EC 1.1.1.27
   H(+) + NADH(2-) + pyruvate <-> (S)-lactate + NAD(+)  (intracellular)
   Genes: MHM_01150

6. ATP:pyruvate 2-O-phosphotransferase (MNXR4545_i), EC 2.7.1.40
   pyruvate + ATP <-> H(+) + ADP + phosphoenolpyruvate  (intracellular)
   Genes: MHM_03910

7. 2-phospho-D-glycerate hydro-lyase (phosphoenolpyruvate-forming) (MNXR1898_i), EC 4.2.1.11
   H2O + phosphoenolpyruvate <-> 2-phospho-D-glycerate  (intracellular)
   Genes: MHM_03930

8. 2-Phospho-D-glycerate 2,3-phosphomutase (MNXR4195_i), EC 5.4.2.1, 5.4.2.4
   3-phospho-D-glycerate <-> 2-phospho-D-glycerate  (intracellular)
   Genes: MHM_00390

9. ATP:D-fructose-6-phosphate 1-phosphotransferase (MNXR39694_i), EC 2.7.1.11
   H(+) + D-fructofuranose 1,6-bisphosphate(4-) + ADP <-> ATP + beta-D-fructofuranose 6-phosphate(2-)  (intracellular)
   Genes: MHM_03920

10. alpha-D-Glucose 6-phosphate ketol-isomerase (MNXR35757_i), EC 5.3.1.9
   beta-D-fructofuranose 6-phosphate(2-) <-> alpha-D-glucose 6-phosphate(2-)  (intracellular)
   Genes: MHM_00100

11. alpha-D-Glucose 6-phosphate ketol-isomerase (MNXR6501_i), EC 5.1.3.15, 5.3.1.9
   alpha-D-glucose 6-phosphate(2-) <-> beta-D-glucose 6-phosphate(2-)  (intracellular)
   Genes: MHM_00100

12. D-glucose-6-phosphate aldose-ketose-isomerase (MNXR31472_i), EC 5.3.1.9
   beta-D-fructofuranose 6-phosphate(2-) <-> beta-D-glucose 6-phosphate(2-)  (intracellular)
   Genes: MHM_00100

13. D-Fructose-1,6-bisphosphate 1-phosphohydrolase (MNXR39683_i), EC 3.1.3.11
   H2O + D-fructofuranose 1,6-bisphosphate(4-) <-> beta-D-fructofuranose 6-phosphate(2-) + phosphate  (intracellular)
   Genes: MHM_03920

14. ADP:D-fructose-6-phosphate 1-phosphotransferase (MNXR39702_i), EC 2.7.1.146
   H(+) + AMP + D-fructofuranose 1,6-bisphosphate(4-) <-> ADP + beta-D-fructofuranose 6-phosphate(2-)  (intracellular)
   Genes: MHM_03920

15. ATP:3-phospho-D-glycerate 1-phosphotransferase (MNXR4189_i), EC 2.7.2.3
   3-phosphonato-D-glyceroyl phosphate(4-) + ADP <-> 3-phospho-D-glycerate + ATP  (intracellular)
   Genes: MHM_05090

Genes: MHM_02450, MHM_01150, MHM_03910, MHM_03930, MHM_00390, MHM_05100, MHM_00380, MHM_03920, MHM_00100, MHM_05090